# Isoflavonoid biosynthesis - Cicer arietinum (chickpea)
KEGG pathway cam00943
Organism: Cicer arietinum (chickpea) (Eukaryotes > Plants > Eudicots > Pea family)
Derived from the reference map by orthology, which does not show that the pathway is active here.
Class: Metabolism > Biosynthesis of other secondary metabolites

Isoflavonoids are biologically active compounds, such as phytoestrogens, produced by pea family plants. While flavonoids (in the narrow sense) have the 2-phenylchromen-4-one backbone, isoflavonoids have the 3-phenylchromen-4-one backbone with no hydroxyl group substitution at position 2. Isoflavonoids are derived from the flavonoid biosynthesis pathway via liquiritigenin or naringenin.

## Pterocarpan biosynthesis, daidzein => medicarpin (module M00942, complete in this genome)
Step 1: Daidzein => Formononetin. Daidzein + S-Adenosyl-L-methionine <=> Formononetin + S-Adenosyl-L-homocysteine (R06564, EC 2.1.1.46, 2.1.1.212). Catalysed by 2,7,4'-trihydroxyisoflavanone 4'-O-methyltransferase / isoflavone 4'-O-methyltransferase: 101494507, 101494823, 101495151.
Step 2: Formononetin => 2'-Hydroxyformononetin. Formononetin + [Reduced NADPH---hemoprotein reductase] + Oxygen <=> 2'-Hydroxyformononetin + [Oxidized NADPH---hemoprotein reductase] + H2O (R06560, EC 1.14.14.89, 1.14.14.90). Catalysed by isoflavone/4'-methoxyisoflavone 2'-hydroxylase: 101489020, 101502156, CYP81E3 (101502474), 101502775, 101503091, 101505947, CYP81E2 (101506258).
Step 3: 2'-Hydroxyformononetin => (-)-Vestitone. 2'-Hydroxyformononetin + NADPH + H+ <=> (-)-Vestitone + NADP+ (R06562, EC 1.3.1.45). Catalysed by 2'-hydroxyisoflavone reductase: IFR (101508729).
Step 4: (-)-Vestitone => 7,2'-Dihydroxy-4'-methoxy-isoflavanol. (-)-Vestitone + NADPH + H+ <=> 7,2'-Dihydroxy-4'-methoxy-isoflavanol + NADP+ (R07737, EC 1.1.1.348). Catalysed by vestitone reductase: 101514431.
Step 5: 7,2'-Dihydroxy-4'-methoxy-isoflavanol => Medicarpin. 7,2'-Dihydroxy-4'-methoxy-isoflavanol <=> Medicarpin + H2O (R07738, EC 4.2.1.139). Catalysed by pterocarpan synthase: 101491323.

## Isoflavone biosynthesis, liquiritigenin/naringenin => daidzein/genistein (module M00941, complete in this genome)
Step 1: Liquiritigenin => 2,7,4'-Trihydroxyisoflavanone. Liquiritigenin + Oxygen + [Reduced NADPH---hemoprotein reductase] <=> 2,7,4'-Trihydroxyisoflavanone + H2O + [Oxidized NADPH---hemoprotein reductase] (R07777, EC 1.14.14.87). Catalysed by 2-hydroxyisoflavanone synthase: CYP93C3 (101495474), 101495803.
Step 2: 2,7,4'-Trihydroxyisoflavanone => Daidzein. 2,7,4'-Trihydroxyisoflavanone <=> Daidzein + H2O (R07317, EC 4.2.1.105). Catalysed by 2-hydroxyisoflavanone dehydratase: 101502005, 101506056.
Step 3: New starting compound: Naringenin => 2-Hydroxy-2,3-dihydrogenistein. Naringenin + Oxygen + [Reduced NADPH---hemoprotein reductase] <=> 2-Hydroxy-2,3-dihydrogenistein + H2O + [Oxidized NADPH---hemoprotein reductase] (R07778, EC 1.14.14.87). Catalysed by 2-hydroxyisoflavanone synthase: CYP93C3, 101495803.
Step 4: 2-Hydroxy-2,3-dihydrogenistein => Genistein. 2-Hydroxy-2,3-dihydrogenistein <=> Genistein + H2O (R06793, EC 4.2.1.105). Catalysed by 2-hydroxyisoflavanone dehydratase: 101502005, 101506056.

## Further reactions
  Daidzein => 2'-Hydroxydaidzein. Daidzein + [Reduced NADPH---hemoprotein reductase] + Oxygen <=> 2'-Hydroxydaidzein + [Oxidized NADPH---hemoprotein reductase] + H2O (R06606, EC 1.14.14.90). Catalysed by isoflavone/4'-methoxyisoflavone 2'-hydroxylase: 101489020, 101502156, CYP81E3, 101502775, 101503091, 101505947, CYP81E2.
  Daidzin => Malonyldaidzin. Daidzin + Malonyl-CoA <=> Malonyldaidzin + CoA (R07721, EC 2.3.1.115). Catalysed by isoflavone 7-O-glucoside-6''-O-malonyltransferase: 101510753, 101511076.
  Daidzein => Isoformononetin. Daidzein + S-Adenosyl-L-methionine <=> Isoformononetin + S-Adenosyl-L-homocysteine (R07724, EC 2.1.1.150). Catalysed by isoflavone-7-O-methyltransferase: 101505606.
  Formononetin => Calycosin. Formononetin + [Reduced NADPH---hemoprotein reductase] + Oxygen <=> Calycosin + [Oxidized NADPH---hemoprotein reductase] + H2O (R03006, EC 1.14.14.88). Catalysed by isoflavone 3'-hydroxylase: CYP81E5 (101503563), CYP81E4 (101503888).
  Pseudobaptigenin => 2',7-Dihydroxy-4',5'-methylenedioxyisoflavone. Pseudobaptigenin + [Reduced NADPH---hemoprotein reductase] + Oxygen <=> 2',7-Dihydroxy-4',5'-methylenedioxyisoflavone + [Oxidized NADPH---hemoprotein reductase] + H2O (R07746, EC 1.14.14.90). Catalysed by isoflavone/4'-methoxyisoflavone 2'-hydroxylase: 101489020, 101502156, CYP81E3, 101502775, 101503091, 101505947, CYP81E2.
  2',7-Dihydroxy-4',5'-methylenedioxyisoflavone => (+)-Sophorol. 2',7-Dihydroxy-4',5'-methylenedioxyisoflavone + NADPH + H+ <=> (+)-Sophorol + NADP+ (R07747, EC 1.3.1.45). Catalysed by 2'-hydroxyisoflavone reductase: IFR.
  2',7-Dihydroxy-4',5'-methylenedioxyisoflavone => (-)-Sophorol. 2',7-Dihydroxy-4',5'-methylenedioxyisoflavone + NADPH + H+ <=> (-)-Sophorol + NADP+ (R07751, EC 1.3.1.45). Catalysed by 2'-hydroxyisoflavone reductase: IFR.
  Trifolirhizin => (-)-Maackiain-3-O-glucosyl-6''-O-malonate. Trifolirhizin + Malonyl-CoA <=> (-)-Maackiain-3-O-glucosyl-6''-O-malonate + CoA (R07754, EC 2.3.1.115). Catalysed by isoflavone 7-O-glucoside-6''-O-malonyltransferase: 101510753, 101511076.
  Ononin => Formononetin 7-O-(6-O-malonyl-beta-D-glucoside). Ononin + Malonyl-CoA <=> Formononetin 7-O-(6-O-malonyl-beta-D-glucoside) + CoA (R07731, EC 2.3.1.115). Catalysed by isoflavone 7-O-glucoside-6''-O-malonyltransferase: 101510753, 101511076.
  (-)-Medicocarpin => Medicarpin 3-O-glucoside-6'-malonate. (-)-Medicocarpin + Malonyl-CoA <=> Medicarpin 3-O-glucoside-6'-malonate + CoA (R07741, EC 2.3.1.115). Catalysed by isoflavone 7-O-glucoside-6''-O-malonyltransferase: 101510753, 101511076.
  Liquiritigenin => 6,7,4'-Trihydroxyflavanone. Liquiritigenin + NADPH + H+ + Oxygen <=> 6,7,4'-Trihydroxyflavanone + NADP+ + H2O (R07711, EC 1.14.13.-). Catalysed by flavonoid 6-hydroxylase: 101504626.
  6,7,4'-Trihydroxyflavanone => 2,6,7,4'-Tetrahydroxyisoflavanone. 6,7,4'-Trihydroxyflavanone + Oxygen + [Reduced NADPH---hemoprotein reductase] <=> 2,6,7,4'-Tetrahydroxyisoflavanone + H2O + [Oxidized NADPH---hemoprotein reductase] (R07715, EC 1.14.14.87). Catalysed by 2-hydroxyisoflavanone synthase: CYP93C3, 101495803.
  Glycitin => Malonylglycitin. Glycitin + Malonyl-CoA <=> Malonylglycitin + CoA (R07719, EC 2.3.1.115). Catalysed by isoflavone 7-O-glucoside-6''-O-malonyltransferase: 101510753, 101511076.
  Liquiritigenin => 7,4'-Dihydroxyflavone. Liquiritigenin + [Reduced NADPH---hemoprotein reductase] + Oxygen <=> 7,4'-Dihydroxyflavone + [Oxidized NADPH---hemoprotein reductase] + 2 H2O (R12277, EC 1.14.19.76). Catalysed by flavone synthase II: 101511254.
  2,7,4'-Trihydroxyisoflavanone => 2,7-Dihydroxy-4'-methoxyisoflavanone. S-Adenosyl-L-methionine + 2,7,4'-Trihydroxyisoflavanone <=> S-Adenosyl-L-homocysteine + 2,7-Dihydroxy-4'-methoxyisoflavanone (R07722, EC 2.1.1.212). Catalysed by 2,7,4'-trihydroxyisoflavanone 4'-O-methyltransferase / isoflavone 4'-O-methyltransferase: 101494507, 101494823, 101495151.
  2,7-Dihydroxy-4'-methoxyisoflavanone => Formononetin. 2,7-Dihydroxy-4'-methoxyisoflavanone <=> Formononetin + H2O (R07723, EC 4.2.1.105). Catalysed by 2-hydroxyisoflavanone dehydratase: 101502005, 101506056.
  Naringenin => Apigenin. Naringenin + [Reduced NADPH---hemoprotein reductase] + Oxygen <=> Apigenin + [Oxidized NADPH---hemoprotein reductase] + 2 H2O (R12278, EC 1.14.19.76). Catalysed by flavone synthase II: 101511254.
  Genistein => Biochanin A. S-Adenosyl-L-methionine + Genistein <=> S-Adenosyl-L-homocysteine + Biochanin A (R02931, EC 2.1.1.46, 2.1.1.212). Catalysed by 2,7,4'-trihydroxyisoflavanone 4'-O-methyltransferase / isoflavone 4'-O-methyltransferase: 101494507, 101494823, 101495151.
  Biochanin A => 2'-Hydroxybiochanin A. Biochanin A + [Reduced NADPH---hemoprotein reductase] + Oxygen <=> 2'-Hydroxybiochanin A + [Oxidized NADPH---hemoprotein reductase] + H2O (R06561, EC 1.14.14.90). Catalysed by isoflavone/4'-methoxyisoflavone 2'-hydroxylase: 101489020, 101502156, CYP81E3, 101502775, 101503091, 101505947, CYP81E2.
  Biochanin A-beta-D-glucoside => Biochanin A 7-O-(6-O-malonyl-beta-D-glucoside). Biochanin A-beta-D-glucoside + Malonyl-CoA <=> Biochanin A 7-O-(6-O-malonyl-beta-D-glucoside) + CoA (R06796, EC 2.3.1.115). Catalysed by isoflavone 7-O-glucoside-6''-O-malonyltransferase: 101510753, 101511076.
  Biochanin A => Pratensein. Biochanin A + [Reduced NADPH---hemoprotein reductase] + Oxygen <=> Pratensein + [Oxidized NADPH---hemoprotein reductase] + H2O (R07776, EC 1.14.14.88). Catalysed by isoflavone 3'-hydroxylase: CYP81E5, CYP81E4.
  Genistin => Malonylgenistin. Genistin + Malonyl-CoA <=> Malonylgenistin + CoA (R07757, EC 2.3.1.115). Catalysed by isoflavone 7-O-glucoside-6''-O-malonyltransferase: 101510753, 101511076.
  Genistein => 2'-Hydroxygenistein. Genistein + [Reduced NADPH---hemoprotein reductase] + Oxygen <=> 2'-Hydroxygenistein + [Oxidized NADPH---hemoprotein reductase] + H2O (R06607, EC 1.14.14.90). Catalysed by isoflavone/4'-methoxyisoflavone 2'-hydroxylase: 101489020, 101502156, CYP81E3, 101502775, 101503091, 101505947, CYP81E2.
  Genistein => Prunetin. Genistein + S-Adenosyl-L-methionine <=> Prunetin + S-Adenosyl-L-homocysteine (R06794, EC 2.1.1.150). Catalysed by isoflavone-7-O-methyltransferase: 101505606.

## Modules complete in this genome
  Isoflavone biosynthesis, liquiritigenin/naringenin => daidzein/genistein (M00941)
  Pterocarpan biosynthesis, daidzein => medicarpin (M00942)
